Peptidoglycan biosynthesis in Yoonia litorea

Class: Cell wall biogenesis. Proteins placed by automatic annotation (unreviewed entries).

Member: D-alanine--D-alanine ligase (EC 6.3.2.4). Genes: ddl (SAMN05444714_1695, A0A1I6MFC5)
  2 D-alanine + ATP = D-alanyl-D-alanine + ADP + phosphate + H(+) [RHEA:11224]
Member: UDP-N-acetylmuramate dehydrogenase (EC 1.3.1.98). Genes: murB (SAMN05444714_1696, A0A1I6MFB7)
  UDP-N-acetyl-alpha-D-muramate + NADP(+) = UDP-N-acetyl-3-O-(1-carboxyvinyl)-alpha-D-glucosamine + NADPH + H(+) [RHEA:12248]
Member: glutamate racemase (EC 5.1.1.3). Genes: murI (SAMN05444714_1465, A0A1I6MAT1)
  L-glutamate = D-glutamate [RHEA:12813]
Member: UDP-N-acetylmuramoyl-L-alanine--D-glutamate ligase (EC 6.3.2.9). Genes: murD (SAMN05444714_1703, A0A1I6MFI6)
  UDP-N-acetyl-alpha-D-muramoyl-L-alanine + D-glutamate + ATP = UDP-N-acetyl-alpha-D-muramoyl-L-alanyl-D-glutamate + ADP + phosphate + H(+) [RHEA:16429]
Member: UDP-N-acetylglucosamine 1-carboxyvinyltransferase (EC 2.5.1.7). Genes: murA (SAMN05444714_1811, A0A1I6MHL7)
  phosphoenolpyruvate + UDP-N-acetyl-alpha-D-glucosamine = UDP-N-acetyl-3-O-(1-carboxyvinyl)-alpha-D-glucosamine + phosphate [RHEA:18681]
Member: UDP-N-acetylmuramate--L-alanine ligase (EC 6.3.2.8). Genes: murC (SAMN05444714_1699, A0A1I6MFG3)
  UDP-N-acetyl-alpha-D-muramate + L-alanine + ATP = UDP-N-acetyl-alpha-D-muramoyl-L-alanine + ADP + phosphate + H(+) [RHEA:23372]
Member: UDP-N-acetylmuramoyl-L-alanyl-D-glutamate--2,6-diaminopimelate ligase (EC 6.3.2.13). Genes: murE (SAMN05444714_1706, A0A1I6MFU3)
  UDP-N-acetyl-alpha-D-muramoyl-L-alanyl-D-glutamate + meso-2,6-diaminopimelate + ATP = UDP-N-acetyl-alpha-D-muramoyl-L-alanyl-gamma-D-glutamyl-meso-2,6-diaminopimelate + ADP + phosphate + H(+) [RHEA:23676]
Member: peptidoglycan glycosyltransferase (EC 2.4.99.28). Genes: SAMN05444714_1505 (A0A1I6MBU2), mtgA (SAMN05444714_2221, A0A1I6MV46), mrdB (SAMN05444714_2887, A0A1I6N0X0), SAMN05444714_2977 (A0A1I6N1W3)
  [GlcNAc-(1->4)-Mur2Ac(oyl-L-Ala-gamma-D-Glu-L-Lys-D-Ala-D-Ala)](n)-di-trans,octa-cis-undecaprenyl diphosphate + beta-D-GlcNAc-(1->4)-Mur2Ac(oyl-L-Ala-gamma-D-Glu-L-Lys-D-Ala-D-Ala)-di-trans,octa-cis-undecaprenyl diphosphate = [GlcNAc-(1->4)-Mur2Ac(oyl-L-Ala-gamma-D-Glu-L-Lys-D-Ala-D-Ala)](n+1)-di-trans,octa-cis-undecaprenyl diphosphate + di-trans,octa-cis-undecaprenyl diphosphate + H(+) [RHEA:23708]
Member: UDP-N-acetylmuramoyl-tripeptide--D-alanyl-D-alanine ligase (EC 6.3.2.10). Genes: murF (SAMN05444714_1705, A0A1I6MFL2)
  D-alanyl-D-alanine + UDP-N-acetyl-alpha-D-muramoyl-L-alanyl-gamma-D-glutamyl-meso-2,6-diaminopimelate + ATP = UDP-N-acetyl-alpha-D-muramoyl-L-alanyl-gamma-D-glutamyl-meso-2,6-diaminopimeloyl-D-alanyl-D-alanine + ADP + phosphate + H(+) [RHEA:28374]
Member: phospho-N-acetylmuramoyl-pentapeptide-transferase (EC 2.7.8.13). Genes: mraY (SAMN05444714_1704, A0A1I6MFI0)
  UDP-N-acetyl-alpha-D-muramoyl-L-alanyl-gamma-D-glutamyl-meso-2,6-diaminopimeloyl-D-alanyl-D-alanine + di-trans,octa-cis-undecaprenyl phosphate = di-trans,octa-cis-undecaprenyl diphospho-N-acetyl-alpha-D-muramoyl-L-alanyl-D-glutamyl-meso-2,6-diaminopimeloyl-D-alanyl-D-alanine + UMP [RHEA:28386]
Member: undecaprenyldiphospho-muramoylpentapeptide beta-N-acetylglucosaminyltransferase (EC 2.4.1.227). Genes: murG (SAMN05444714_1700, A0A1I6MFV1)
  di-trans,octa-cis-undecaprenyl diphospho-N-acetyl-alpha-D-muramoyl-L-alanyl-D-glutamyl-meso-2,6-diaminopimeloyl-D-alanyl-D-alanine + UDP-N-acetyl-alpha-D-glucosamine = di-trans,octa-cis-undecaprenyl diphospho-[N-acetyl-alpha-D-glucosaminyl-(1->4)]-N-acetyl-alpha-D-muramoyl-L-alanyl-D-glutamyl-meso-2,6-diaminopimeloyl-D-alanyl-D-alanine + UDP + H(+) [RHEA:31227]
Other members. Genes: murJ (SAMN05444714_0266, A0A1I6L7K1), SAMN05444714_0816 (A0A1I6LRJ7), SAMN05444714_1119 (A0A1I6M140), SAMN05444714_2310 (A0A1I6MVG5), SAMN05444714_2308 (A0A1I6MVW5), SAMN05444714_2717 (A0A1I6MZN4), SAMN05444714_2791 (A0A1I6N0B3), SAMN05444714_2845 (A0A1I6N0T7), SAMN05444714_3244 (A0A1I6N360), SAMN05444714_3279 (A0A1I6N362), SAMN05444714_3250 (A0A1I6N3G4)
